Organism: Actinidia chinensis
Source: MapMan bin assignment (PLAZA 5.0)

Genes assigned to this bin (1):
- Actinidia01977

MapMan bin: Protein homeostasis > ubiquitin-proteasome system > ubiquitin-fold protein conjugation > Cullin-based ubiquitylation complexes > SKP1-CUL1-FBX (SCF) E3 ubiquitin ligase complexes > F-BOX substrate adaptor activities > substrate adaptor (EDL)
Identifier: 19.2.2.8.1.4.2
Parent bin: Protein homeostasis > ubiquitin-proteasome system > ubiquitin-fold protein conjugation > Cullin-based ubiquitylation complexes > SKP1-CUL1-FBX (SCF) E3 ubiquitin ligase complexes > F-BOX substrate adaptor activities
